Gut microbiome atlas model msp_0917: Glyoxylate and dicarboxylate metabolism
Organism: unclassified Clostridiales 5 (metagenomic species pangenome msp_0917)
8 reactions.
The model file names no subsystems; reactions are grouped by the subsystem or pathway that their identifiers have in BiGG, VMH, KEGG or MetaCyc, so a group may be only a fragment of its pathway.

reaction | equation | compartment | EC | gene rule | PMID
rxn00328: 4-Hydroxy-2-oxoglutarate glyoxylate-lyase | 4-Hydroxy-2-oxoglutarate → Pyruvate + Glyoxalate | cytosol | 4.1.3.16, 4.1.1.3, 4.1.2.14 | - | -
rxn00371: Formate:NAD+ oxidoreductase | NAD + Formate → NADH + CO2 | cytosol | 1.2.1.2 | - | -
rxn00908: glycine synthase | NAD + Glycine + Tetrahydrofolate ⇌ NADH + CO2 + NH3 + 5-10-Methylenetetrahydrofolate | cytosol | 2.1.2.10 | - | -
rxn00980: 2-Phosphoglycolate phosphohydrolase | H2O + 2-Phosphoglycolate → Phosphate + H+ + Glycolate | cytosol | 3.1.3.18 | - | -
rxn00333: (S)-2-Hydroxy-acid:oxygen 2-oxidoreductase | O2 + Glycolate → H2O2 + Glyoxalate | cytosol | 1.1.3.15 | - | -
rxn01305: Glycol:NAD+ oxidoreductase | NAD + 1,2-Ethanediol ⇌ NADH + H+ + Glycolaldehyde | cytosol | 1.1.1.77 | - | -
rxn00979: glycolaldehyde:NAD+ oxidoreductase | H2O + NAD + Glycolaldehyde → NADH + 2 H+ + Glycolate | cytosol | 1.2.1.21 | - | -
rxn02168: (3R)-3-Hydroxybutanoyl-CoA hydro-lyase | (R)-3-Hydroxybutanoyl-CoA ⇌ H2O + Crotonyl-CoA | cytosol | 4.2.1.55 | - | -